Efferocytosis - Permianibacter aggregans
KEGG pathway pagr04148
Organism: Permianibacter aggregans (Prokaryotes > Bacteria > other Gammaproteobacteria > Permianibacter)
Genes are placed on KEGG's reference pathway by orthology. The organism may not use every step.
Class: Cellular Processes > Transport and catabolism

Genes
- E2H98_02135: type III PLP-dependent enzyme [K01581; EC 4.1.1.17]
- E2H98_18260: type III PLP-dependent enzyme [K01581; EC 4.1.1.17]
- petA (E2H98_06175): ubiquinol-cytochrome c reductase iron-sulfur subunit [K00411; EC 7.1.1.8]
